Organism: Thiomicrospira cyclica ALM1. Proteins placed by automatic annotation (unreviewed entries).

Sub-pathway: (S)-tetrahydrodipicolinate from L-aspartate
Step 1 of 4: aspartate kinase (EC 2.7.2.4). Genes: Thicy_0505 (F6DBP2)
  L-aspartate + ATP = 4-phospho-L-aspartate + ADP [RHEA:23776]
Step 2 of 4: aspartate-semialdehyde dehydrogenase (EC 1.2.1.11). Genes: asd (Thicy_0620, F6DC06)
  L-aspartate 4-semialdehyde + phosphate + NADP(+) = 4-phospho-L-aspartate + NADPH + H(+) [RHEA:24284]
Step 3 of 4: 4-hydroxy-tetrahydrodipicolinate synthase (EC 4.3.3.7). Genes: dapA (Thicy_0836, F6DCM2)
  L-aspartate 4-semialdehyde + pyruvate = (2S,4S)-4-hydroxy-2,3,4,5-tetrahydrodipicolinate + H2O + H(+) [RHEA:34171]
Step 4 of 4: 4-hydroxy-tetrahydrodipicolinate reductase (EC 1.17.1.8). Genes: dapB (Thicy_1055, F6D8H1)
  (S)-2,3,4,5-tetrahydrodipicolinate + NADP(+) + H2O = (2S,4S)-4-hydroxy-2,3,4,5-tetrahydrodipicolinate + NADPH + H(+) [RHEA:35331]
  (S)-2,3,4,5-tetrahydrodipicolinate + NAD(+) + H2O = (2S,4S)-4-hydroxy-2,3,4,5-tetrahydrodipicolinate + NADH + H(+) [RHEA:35323]

Sub-pathway: LL-2,6-diaminopimelate from (S)-tetrahydrodipicolinate (succinylase route)
Step 1 of 3: 2,3,4,5-tetrahydropyridine-2,6-dicarboxylate N-succinyltransferase (EC 2.3.1.117). Genes: dapD (Thicy_1114, F6D8N0)
  (S)-2,3,4,5-tetrahydrodipicolinate + succinyl-CoA + H2O = (S)-2-succinylamino-6-oxoheptanedioate + CoA [RHEA:17325]
Step 3 of 3: succinyl-diaminopimelate desuccinylase (EC 3.5.1.18). Genes: dapE (Thicy_1116, F6D8N2)
  N-succinyl-(2S,6S)-2,6-diaminopimelate + H2O = (2S,6S)-2,6-diaminopimelate + succinate [RHEA:22608]

Sub-pathway: DL-2,6-diaminopimelate from LL-2,6-diaminopimelate
Step 1 of 1: diaminopimelate epimerase (EC 5.1.1.7). Genes: dapF (Thicy_0370, F6DAQ2)
  (2S,6S)-2,6-diaminopimelate = meso-2,6-diaminopimelate [RHEA:15393]

Sub-pathway: L-lysine from DL-2,6-diaminopimelate
Step 1 of 1: diaminopimelate decarboxylase (EC 4.1.1.20). Genes: lysA (Thicy_0151, F6D9H0)
  meso-2,6-diaminopimelate + H(+) = L-lysine + CO2 [RHEA:15101]

Pathway: L-lysine biosynthesis via DAP pathway (amino-acid biosynthesis) in Thiomicrospira cyclica ALM1.
